One subsystem of EMBL GEMs Pantoea alhagi LTYR 11Z, a genome-scale metabolic model of Pantoea alhagi LTYR 11Z: 3 reactions and 4 genes.
The model file names no subsystems; reactions are grouped by the subsystem or pathway that their identifiers have in BiGG, VMH, KEGG or MetaCyc, so a group may be only a fragment of its pathway.

- ATP + 7 CoA + 6 FAD + 6 H2O + 6 NAD+ + Tetradecanoate (n-C14:0) -> 7 Acetyl-CoA + AMP + 6 FADH2 + 6 H+ + 6 NADH + Diphosphate in the cytosol. Fatty acid oxidation (tetradecanoate), encoded by WP_085067849.1 and WP_085069523.1 and WP_085069525.1 and WP_085071520.1.
- ATP + 8 CoA + 7 FAD + 7 H2O + Hexadecanoate (n-C16:0) + 7 NAD+ -> 8 Acetyl-CoA + AMP + 7 FADH2 + 7 H+ + 7 NADH + Diphosphate in the cytosol. Fatty acid oxidation (n-C16:0), encoded by WP_085067849.1 and WP_085069523.1 and WP_085069525.1 and WP_085071520.1.
- ATP + 9 CoA + 8 FAD + 8 H2O + 8 NAD+ + Octadecanoate (n-C18:0) -> 9 Acetyl-CoA + AMP + 8 FADH2 + 8 H+ + 8 NADH + Diphosphate in the cytosol. Fatty acid oxidation (octadecanoate), encoded by WP_085067849.1 and WP_085069523.1 and WP_085069525.1 and WP_085071520.1.

Genes: WP_085067849.1, WP_085069523.1, WP_085069525.1, WP_085071520.1

Subsystem: Fatty Acid Metabolism